One subsystem of EMBL GEMs Labilibacter marinus Y11, a genome-scale metabolic model of Labilibacter marinus Y11: 3 reactions and 3 genes.
The model file names no subsystems; reactions are grouped by the subsystem or pathway that their identifiers have in BiGG, VMH, KEGG or MetaCyc, so a group may be only a fragment of its pathway.

- DCMP + H+ + H2O <-> DUMP + Ammonium in the cytosol. DCMP deaminase (EC 3.5.4.12), encoded by WP_066632093.1.
- Cytidine + ITP -> CMP + H+ + IDP in the cytosol. ITP:cytidine 5'-phosphotransferase (EC 2.7.1.48), encoded by WP_066630364.1.
- ITP + Uridine -> H+ + IDP + UMP in the cytosol. Uridine kinase (ITP:Uridine) (EC 2.7.1.48), encoded by WP_066628232.1 or WP_066630364.1.

Subsystem: Pyrimidine metabolism